Oxidative phosphorylation - Limnoglobus roseus
KEGG pathway lrs00190
Organism: Limnoglobus roseus (Prokaryotes > Bacteria > Planctomycetota > Limnoglobus)
Genes are placed on KEGG's reference pathway by orthology. The organism may not use every step.
Class: Metabolism > Energy metabolism

Reactions:
- Succinate + Quinone => Fumarate + Hydroquinone. Quinone + Succinate <=> Hydroquinone + Fumarate (R02164, EC 1.3.5.1). Catalysed by succinate dehydrogenase flavoprotein subunit: sdhA (PX52LOC_08162); succinate dehydrogenase iron-sulfur subunit: PX52LOC_08163; succinate dehydrogenase cytochrome b subunit: PX52LOC_08161.
- Ubiquinone + NADH + H+ => Ubiquinol + NAD+. Ubiquinone + NADH + H+ + 4 H+ <=> Ubiquinol + NAD+ + 4 H+ (R11945, EC 7.1.1.2). Catalysed by NADH-quinone oxidoreductase subunit A: PX52LOC_04004, PX52LOC_07136; NADH-quinone oxidoreductase subunit B: PX52LOC_04003, PX52LOC_07135; NADH-quinone oxidoreductase subunit C: PX52LOC_04002, PX52LOC_07134; NADH-quinone oxidoreductase subunit D: PX52LOC_03853, PX52LOC_04001; NADH-quinone oxidoreductase subunit E: PX52LOC_03999; NADH-quinone oxidoreductase subunit F: PX52LOC_03998; NADH-quinone oxidoreductase subunit G: PX52LOC_03996; NADH-quinone oxidoreductase subunit H: PX52LOC_03994, PX52LOC_04006; NADH-quinone oxidoreductase subunit I: PX52LOC_03993, PX52LOC_07137; NADH-quinone oxidoreductase subunit J: PX52LOC_03992, PX52LOC_04007; NADH-quinone oxidoreductase subunit K: PX52LOC_03991; NADH-quinone oxidoreductase subunit L: PX52LOC_03990, PX52LOC_04010; NADH-quinone oxidoreductase subunit M: PX52LOC_03989, PX52LOC_04011; NADH-quinone oxidoreductase subunit N: PX52LOC_03988, PX52LOC_01157; NAD(P)H-quinone oxidoreductase subunit 4L: PX52LOC_04008.

Other genes on the map:
- PX52LOC_00346: NAD(P)/FAD-dependent oxidoreductase [K03885; EC 1.6.5.9]
- cyoE_2 (PX52LOC_02291): protoheme IX farnesyltransferase [K02257; EC 2.5.1.141]
- PX52LOC_02288: hypothetical protein [K02277; EC 7.1.1.9]
- ctaE (PX52LOC_02287): putative cytochrome c oxidase subunit 3 [K02276; EC 7.1.1.9]
- PX52LOC_02286: cytochrome c oxidase subunit I [K02274; EC 7.1.1.9]
- coxB (PX52LOC_02285): cytochrome c oxidase subunit II [K02275; EC 7.1.1.9]
- PX52LOC_02290: hypothetical protein [K02259; EC 1.17.99.9]
- PX52LOC_04017: F0F1 ATP synthase subunit alpha [K02111; EC 7.1.2.2, 7.2.2.1]
- atpD (PX52LOC_04014): F0F1 ATP synthase subunit beta [K02112; EC 7.1.2.2, 7.2.2.1]
- atpG (PX52LOC_04016): ATP synthase F1 subunit gamma [K02115]
- atpH (PX52LOC_04018): ATP synthase F1 subunit delta [K02113]
- atpC (PX52LOC_04013): ATP synthase F1 subunit epsilon [K02114]
- atpB (PX52LOC_04021): ATP synthase F0 subunit A [K02108]
- atpF (PX52LOC_04019): ATP synthase F0 subunit B [K02109]
- atpE (PX52LOC_04020): ATP synthase F0 subunit C [K02110]
- PX52LOC_00774: ABC transporter ATP-binding protein [K02107]
- PX52LOC_08219: inorganic diphosphatase [K01507; EC 3.6.1.1]
- ppk1 (PX52LOC_00448): polyphosphate kinase 1 [K00937; EC 2.7.4.1]

Modules complete in this genome:
- NADH:quinone oxidoreductase, prokaryotes (M00144)
- Cytochrome c oxidase, prokaryotes (M00155)
- F-type ATPase, prokaryotes and chloroplasts (M00157)
